GMP biosynthesis in Luteimicrobium xylanilyticum

Class: Purine metabolism. Proteins placed by automatic annotation (unreviewed entries).

Sub-pathway: GMP from XMP (L-Gln route)
Step 1 of 1: GMP synthase (glutamine-hydrolyzing) (EC 6.3.5.2). Genes: guaA (KDY119_00903, A0A5P9QAE8)
  XMP + L-glutamine + ATP + H2O = GMP + L-glutamate + AMP + diphosphate + 2 H(+) [RHEA:11680]
